Protein biosynthesis > translation initiation > Pre-Initiation Complex (PIC) module > eIF2 Met-tRNA binding factor activity > eIF2 Met-tRNA binding factor complex > component eIF2-beta
Triticum turgidum, MapMan bin assignment (PLAZA 5.0)

Identifier: 17.4.1.2.1.2
Parent bin: Protein biosynthesis > translation initiation > Pre-Initiation Complex (PIC) module > eIF2 Met-tRNA binding factor activity > eIF2 Met-tRNA binding factor complex

Genes assigned to this bin (4):
TRITD2Av1G027990, TRITD2Bv1G036210, TRITD4Av1G069760, TRITD4Bv1G106560
